Organism: Solanum tuberosum
Source: MapMan bin assignment (PLAZA 5.0)

Component (1):
- LOC102581886 (meiotic nuclear division protein 1 homolog)

Component (1):
PGSC0003DMG402012965

MapMan bin: Cell cycle organisation > mitosis and meiosis > meiotic recombination > DNA strand exchange > HOP2-MND1 presynaptic filament stabilization complex
Identifier: 13.3.5.4.5
Parent bin: Cell cycle organisation > mitosis and meiosis > meiotic recombination > DNA strand exchange
Child terms with annotated genes: Cell cycle organisation > mitosis and meiosis > meiotic recombination > DNA strand exchange > HOP2-MND1 presynaptic filament stabilization complex > component MND1 (1); Cell cycle organisation > mitosis and meiosis > meiotic recombination > DNA strand exchange > HOP2-MND1 presynaptic filament stabilization complex > component HOP2 (1)
